Pathway: Terpenoid backbone biosynthesis - Longicatena caecimuris
KEGG pathway lcg00900
Organism: Longicatena caecimuris (Prokaryotes > Bacteria > other Bacillota > Longicatena)
The steps and any description are KEGG's general ones. This genome's genes are matched to them by orthology.
Class: Metabolism > Metabolism of terpenoids and polyketides

Terpenoids, also known as isoprenoids, are a large class of natural products consisting of isoprene (C5) units. There are two biosynthetic pathways, the mevalonate pathway and the non-mevalonate pathway or the MEP/DOXP pathway, for the terpenoid building blocks: isopentenyl diphosphate (IPP) and dimethylallyl diphosphate (DMAPP). The action of prenyltransferases then generates higher-order building blocks: geranyl diphosphate (GPP), farsenyl diphosphate (FPP), and geranylgeranyl diphosphate (GGPP), which are the precursors of monoterpenoids (C10), sesquiterpenoids (C15), and diterpenoids (C20), respectively. Condensation of these building blocks gives rise to the precursors of sterols (C30) and carotenoids (C40). The MEP/DOXP pathway is absent in higher animals and fungi, but in green plants the MEP/DOXP and mevalonate pathways co-exist in separate cellular compartments. The MEP/DOXP pathway, operating in the plastids, is responsible for the formation of essential oil monoterpenes and linalyl acetate, some sesquiterpenes, diterpenes, and carotenoids and phytol. The mevalonate pathway, operating in the cytosol, gives rise to triterpenes, sterols, and most sesquiterpenes.

C5 isoprenoid biosynthesis, non-mevalonate pathway (module M00096, partly present)
1) D-Glyceraldehyde 3-phosphate + Pyruvate <=> 1-Deoxy-D-xylulose 5-phosphate. Pyruvate + D-Glyceraldehyde 3-phosphate <=> 1-Deoxy-D-xylulose 5-phosphate + CO2 (R05636, EC 2.2.1.7). Catalysed by 1-deoxy-D-xylulose-5-phosphate synthase: dxs (L3BBH23_14310).
2) 1-Deoxy-D-xylulose 5-phosphate => 2-C-Methyl-D-erythritol 4-phosphate. 2-C-Methyl-D-erythritol 4-phosphate + NADP+ <=> 1-Deoxy-D-xylulose 5-phosphate + NADPH + H+ (R05688, EC 1.1.1.267). Catalysed by 1-deoxy-D-xylulose-5-phosphate reductoisomerase: dxr2 (L3BBH23_13520).
3) 2-C-Methyl-D-erythritol 4-phosphate => 4-(Cytidine 5'-diphospho)-2-C-methyl-D-erythritol. 2-C-Methyl-D-erythritol 4-phosphate + CTP <=> 4-(Cytidine 5'-diphospho)-2-C-methyl-D-erythritol + Diphosphate (R05633, EC 2.7.7.60). Catalysed by 2-C-methyl-D-erythritol 4-phosphate cytidylyltransferase: ispD (L3BBH23_27530).
4) 4-(Cytidine 5'-diphospho)-2-C-methyl-D-erythritol => 2-Phospho-4-(cytidine 5'-diphospho)-2-C-methyl-D-erythritol. 4-(Cytidine 5'-diphospho)-2-C-methyl-D-erythritol + ATP <=> 2-Phospho-4-(cytidine 5'-diphospho)-2-C-methyl-D-erythritol + ADP (R05634, EC 2.7.1.148). Catalysed by 4-diphosphocytidyl-2-C-methyl-D-erythritol kinase: ispE (L3BBH23_01660).
5) 2-Phospho-4-(cytidine 5'-diphospho)-2-C-methyl-D-erythritol => 2-C-Methyl-D-erythritol 2,4-cyclodiphosphate. 2-Phospho-4-(cytidine 5'-diphospho)-2-C-methyl-D-erythritol <=> 2-C-Methyl-D-erythritol 2,4-cyclodiphosphate + CMP (R05637, EC 4.6.1.12). Catalysed by 2-C-methyl-D-erythritol 2,4-cyclodiphosphate synthase: ispF (L3BBH23_01880).
6) 2-C-Methyl-D-erythritol 2,4-cyclodiphosphate => 1-Hydroxy-2-methyl-2-butenyl 4-diphosphate. 2-C-Methyl-D-erythritol 2,4-cyclodiphosphate + 2 Reduced ferredoxin <=> 1-Hydroxy-2-methyl-2-butenyl 4-diphosphate + H2O + 2 Oxidized ferredoxin (R08689, EC 1.17.7.1). Catalysed by (E)-4-hydroxy-3-methylbut-2-enyl-diphosphate synthase: ispG (L3BBH23_14750). Alternatively: 1-Hydroxy-2-methyl-2-butenyl 4-diphosphate + H2O + Oxidized flavodoxin <=> 2-C-Methyl-D-erythritol 2,4-cyclodiphosphate + Reduced flavodoxin (R10859, EC 1.17.7.3). Catalysed by (E)-4-hydroxy-3-methylbut-2-enyl-diphosphate synthase: ispG.
7) 1-Hydroxy-2-methyl-2-butenyl 4-diphosphate => Isopentenyl diphosphate. 1-Hydroxy-2-methyl-2-butenyl 4-diphosphate + 2 Reduced ferredoxin + 2 H+ <=> Isopentenyl diphosphate + 2 Oxidized ferredoxin + H2O (R05884, EC 1.17.7.4). Catalysed by 4-hydroxy-3-methylbut-2-en-1-yl diphosphate reductase: ispH (L3BBH23_14780).
8) Isopentenyl diphosphate <=> Dimethylallyl diphosphate. Reaction R01123. No gene is listed for this step.

C10-C20 isoprenoid biosynthesis, bacteria (module M00364, partly present)
1) Dimethylallyl diphosphate + Isopentenyl diphosphate => Geranyl diphosphate. Dimethylallyl diphosphate + Isopentenyl diphosphate <=> Diphosphate + Geranyl diphosphate (R01658, EC 2.5.1.1). Catalysed by geranylgeranyl diphosphate synthase, type II: ispA (L3BBH23_14300).
2) Geranyl diphosphate + Isopentenyl diphosphate => trans,trans-Farnesyl diphosphate. Geranyl diphosphate + Isopentenyl diphosphate <=> Diphosphate + trans,trans-Farnesyl diphosphate (R02003, EC 2.5.1.10). Catalysed by geranylgeranyl diphosphate synthase, type II: ispA.
3) trans,trans-Farnesyl diphosphate + Isopentenyl diphosphate => Geranylgeranyl diphosphate. trans,trans-Farnesyl diphosphate + Isopentenyl diphosphate <=> Diphosphate + Geranylgeranyl diphosphate (R02061, EC 2.5.1.29). Catalysed by geranylgeranyl diphosphate synthase, type II: ispA.

Further reactions
- Acetyl-CoA <=> Acetoacetyl-CoA. 2 Acetyl-CoA <=> CoA + Acetoacetyl-CoA (R00238, EC 2.3.1.9). Catalysed by acetyl-CoA C-acetyltransferase: L3BBH23_12450.
- 1-Hydroxy-2-methyl-2-butenyl 4-diphosphate => Dimethylallyl diphosphate. Dimethylallyl diphosphate + 2 Oxidized ferredoxin + H2O <=> 1-Hydroxy-2-methyl-2-butenyl 4-diphosphate + 2 Reduced ferredoxin + 2 H+ (R08210, EC 1.17.7.4). Catalysed by 4-hydroxy-3-methylbut-2-en-1-yl diphosphate reductase: ispH.
- trans,trans-Farnesyl diphosphate => di-trans,poly-cis-Undecaprenyl diphosphate. trans,trans-Farnesyl diphosphate + 8 Isopentenyl diphosphate <=> di-trans,poly-cis-Undecaprenyl diphosphate + 8 Diphosphate (R06447, EC 2.5.1.31). Catalysed by undecaprenyl diphosphate synthase: uppS (L3BBH23_13500).
